PGLYRP1: predicted functional interactions
Reactome functional interaction network. Organism: Homo sapiens.

- PGLYRP1 has a predicted functional interaction (classifier score) with PGLYRP2 (0.89).